Complex: Predicted complex DSTYK-PTRH2
Organism: Homo sapiens
Complex Portal accession: CPX-12250

Components:
- DSTYK (Dual serine/threonine and tyrosine protein kinase, UniProt Q6XUX3)
- PTRH2 (Peptidyl-tRNA hydrolase 2, mitochondrial, UniProt Q9Y3E5)

hu.MAP: huMAP3_00897.1
Evidence: machine learning method evidence used in automatic assertion (ECO:0008004)